Pathway: Biosynthesis of various antibiotics - Laribacter hongkongensis
KEGG pathway lhk00998
Organism: Laribacter hongkongensis (Prokaryotes > Bacteria > Betaproteobacteria > Laribacter)
Genes are placed on KEGG's reference pathway by orthology. The organism may not use every step.
Only part of this genome's gene assignments is listed here.
Class: Metabolism > Biosynthesis of other secondary metabolites

[Reactions]
* Anthraniloyl-CoA => 2-Methylquinolin-4-ol. Anthraniloyl-CoA + 2 Malonyl-CoA <=> 2-Methylquinolin-4-ol + 3 CO2 + 3 CoA (R12049, EC 2.3.1.-). Catalysed by acyl carrier protein: acpP (LHK_00569).
